Organism: Bacterioplanes sanyensis. Proteins placed by automatic annotation (unreviewed entries).

Sub-pathway: 2-hydroxy-3-oxobutyl phosphate from D-ribulose 5-phosphate
Step 1 of 1: 3,4-dihydroxy-2-butanone-4-phosphate synthase (EC 4.1.99.12). Genes: ribB (CHH28_02570, A0A222FFS2), ribB (CHH28_19180, A0A222FNR9)
  D-ribulose 5-phosphate = (2S)-2-hydroxy-3-oxobutyl phosphate + formate + H(+) [RHEA:18457]

Sub-pathway: 5-amino-6-(D-ribitylamino)uracil from GTP
Step 1 of 4: GTP cyclohydrolase II (EC 3.5.4.25). Genes: ribA (CHH28_06885, A0A222FJK5)
  GTP + 4 H2O = 2,5-diamino-6-hydroxy-4-(5-phosphoribosylamino)-pyrimidine + formate + 2 phosphate + 3 H(+) [RHEA:23704]
Step 2 of 4: diaminohydroxyphosphoribosylaminopyrimidine deaminase (EC 3.5.4.26); 5-amino-6-(5-phosphoribosylamino)uracil reductase (EC 1.1.1.193). Genes: ribD (CHH28_19170, A0A222FQ62)
  2,5-diamino-6-hydroxy-4-(5-phosphoribosylamino)-pyrimidine + H2O + H(+) = 5-amino-6-(5-phospho-D-ribosylamino)uracil + NH4(+) [RHEA:21868]
  5-amino-6-(5-phospho-D-ribitylamino)uracil + NADP(+) = 5-amino-6-(5-phospho-D-ribosylamino)uracil + NADPH + H(+) [RHEA:17845]

Sub-pathway: riboflavin from 2-hydroxy-3-oxobutyl phosphate and 5-amino-6-(D-ribitylamino)uracil
Step 1 of 2: 6,7-dimethyl-8-ribityllumazine synthase (EC 2.5.1.78). Genes: ribH (CHH28_19185, A0A222FPF8)
  (2S)-2-hydroxy-3-oxobutyl phosphate + 5-amino-6-(D-ribitylamino)uracil = 6,7-dimethyl-8-(1-D-ribityl)lumazine + phosphate + 2 H2O + H(+) [RHEA:26152]

Pathway: riboflavin biosynthesis (cofactor biosynthesis) in Bacterioplanes sanyensis.
